Coenzyme A biosynthesis in Candidatus Kinetoplastidibacterium blastocrithidiae TCC012E

Class: Cofactor biosynthesis. Proteins placed by automatic annotation (unreviewed entries).

Sub-pathway: CoA from (R)-pantothenate
Step 1 of 5: pantothenate kinase (EC 2.7.1.33). Genes: coaX (BCUE_0131, M1LCE5)
  (R)-pantothenate + ATP = (R)-4'-phosphopantothenate + ADP + H(+) [RHEA:16373]
Step 3 of 5: phosphopantothenoylcysteine decarboxylase (EC 4.1.1.36); phosphopantothenate--cysteine ligase (CTP) (EC 6.3.2.5). Genes: coaBC (BCUE_0463, M1M3C5)
  N-[(R)-4-phosphopantothenoyl]-L-cysteine + H(+) = (R)-4'-phosphopantetheine + CO2 [RHEA:16793]
  (R)-4'-phosphopantothenate + L-cysteine + CTP = N-[(R)-4-phosphopantothenoyl]-L-cysteine + CMP + diphosphate + H(+) [RHEA:19397]
Step 4 of 5: pantetheine-phosphate adenylyltransferase (EC 2.7.7.3). Genes: coaD (BCUE_0324, M1LZQ7)
  (R)-4'-phosphopantetheine + ATP + H(+) = 3'-dephospho-CoA + diphosphate [RHEA:19801]
Step 5 of 5: dephospho-CoA kinase (EC 2.7.1.24). Genes: coaE (BCUE_0286, M1LZM2)
  3'-dephospho-CoA + ATP = ADP + CoA + H(+) [RHEA:18245]
